Riboflavin biosynthesis in [Enterobacter] lignolyticus SCF1

Class: Cofactor biosynthesis. Proteins placed by automatic annotation (unreviewed entries).

Sub-pathway: 2-hydroxy-3-oxobutyl phosphate from D-ribulose 5-phosphate
Step 1 of 1: 3,4-dihydroxy-2-butanone-4-phosphate synthase (EC 4.1.99.12). Genes: ribB (Entcl_0709, E3G3A7)
  D-ribulose 5-phosphate = (2S)-2-hydroxy-3-oxobutyl phosphate + formate + H(+) [RHEA:18457]

Sub-pathway: 5-amino-6-(D-ribitylamino)uracil from GTP
Step 1 of 4: GTP cyclohydrolase II (EC 3.5.4.25). Genes: ribA (Entcl_2509, E3G9Q6)
  GTP + 4 H2O = 2,5-diamino-6-hydroxy-4-(5-phosphoribosylamino)-pyrimidine + formate + 2 phosphate + 3 H(+) [RHEA:23704]
Step 2 of 4: diaminohydroxyphosphoribosylaminopyrimidine deaminase (EC 3.5.4.26); 5-amino-6-(5-phosphoribosylamino)uracil reductase (EC 1.1.1.193). Genes: Entcl_3398 (E3G6Z8)
  2,5-diamino-6-hydroxy-4-(5-phosphoribosylamino)-pyrimidine + H2O + H(+) = 5-amino-6-(5-phospho-D-ribosylamino)uracil + NH4(+) [RHEA:21868]
  5-amino-6-(5-phospho-D-ribitylamino)uracil + NADP(+) = 5-amino-6-(5-phospho-D-ribosylamino)uracil + NADPH + H(+) [RHEA:17845]

Sub-pathway: riboflavin from 2-hydroxy-3-oxobutyl phosphate and 5-amino-6-(D-ribitylamino)uracil
Step 1 of 2: 6,7-dimethyl-8-ribityllumazine synthase (EC 2.5.1.78). Genes: ribH (Entcl_3397, E3G6Z7)
  (2S)-2-hydroxy-3-oxobutyl phosphate + 5-amino-6-(D-ribitylamino)uracil = 6,7-dimethyl-8-(1-D-ribityl)lumazine + phosphate + 2 H2O + H(+) [RHEA:26152]
Step 2 of 2: riboflavin synthase (EC 2.5.1.9). Genes: Entcl_2168 (E3G641)
  2 6,7-dimethyl-8-(1-D-ribityl)lumazine + H(+) = 5-amino-6-(D-ribitylamino)uracil + riboflavin [RHEA:20772]
